Pathway: Ascorbate and aldarate metabolism - Aerosticca soli
KEGG pathway rbd00053
Organism: Aerosticca soli (Prokaryotes > Bacteria > other Gammaproteobacteria > Aerosticca)
Projected from a reference pathway through KEGG orthologs, so not all of it need apply to this organism.
Only part of this genome's gene assignments is listed here.
Class: Metabolism > Carbohydrate metabolism

## UDP-GlcA/GalA biosynthesis, UDP-Glc => UDP-GlcA => UDP-GalA (module M00999, complete in this genome)
1. UDP-glucose => UDP-glucuronate. UDP-glucose + H2O + 2 NAD+ <=> UDP-glucuronate + 2 NADH + 2 H+ (R00286, EC 1.1.1.22). Catalysed by UDPglucose 6-dehydrogenase: ALSL_1957.
2. UDP-glucuronate <=> UDP-D-galacturonate (R01385, EC 5.1.3.6). Catalysed by UDP-glucuronate 4-epimerase: ALSL_1697.

## Modules complete in this genome
  UDP-GlcA/GalA biosynthesis, UDP-Glc => UDP-GlcA => UDP-GalA (M00999)
